Pathway: Lipoic acid metabolism - Jeotgalibacillus malaysiensis
KEGG pathway jeo00785
Organism: Jeotgalibacillus malaysiensis (Prokaryotes > Bacteria > Bacilli > Jeotgalibacillus)
Derived from the reference map by orthology, which does not show that the pathway is active here.
Class: Metabolism > Metabolism of cofactors and vitamins

Pyruvate oxidation, pyruvate => acetyl-CoA (module M00307, complete in this genome):
1. Pyruvate + Thiamin diphosphate => 2-(alpha-Hydroxyethyl)thiamine diphosphate. Pyruvate + Thiamin diphosphate <=> 2-(alpha-Hydroxyethyl)thiamine diphosphate + CO2 (R00014, EC 1.2.4.1). Catalysed by pyruvate dehydrogenase E1 component subunit alpha: JMA_15210; pyruvate dehydrogenase E1 component subunit beta: JMA_15220.
2. 2-(alpha-Hydroxyethyl)thiamine diphosphate + Enzyme N6-(lipoyl)lysine <=> [Dihydrolipoyllysine-residue acetyltransferase] S-acetyldihydrolipoyllysine + Thiamin diphosphate (R03270, EC 1.2.4.1). Catalysed by pyruvate dehydrogenase E1 component subunit alpha: JMA_15210; pyruvate dehydrogenase E1 component subunit beta: JMA_15220.
3. [Dihydrolipoyllysine-residue acetyltransferase] S-acetyldihydrolipoyllysine => Acetyl-CoA + Enzyme N6-(dihydrolipoyl)lysine. Acetyl-CoA + Enzyme N6-(dihydrolipoyl)lysine <=> CoA + [Dihydrolipoyllysine-residue acetyltransferase] S-acetyldihydrolipoyllysine (R02569, EC 2.3.1.12). Catalysed by pyruvate dehydrogenase E2 component (dihydrolipoyllysine-residue acetyltransferase): JMA_09040, JMA_15230.
  Alternative to steps 1-3: Pyruvate => Acetyl-CoA. Pyruvate + CoA + NAD+ <=> Acetyl-CoA + CO2 + NADH + H+ (R00209, EC 1.2.1.104). Catalysed by pyruvate dehydrogenase E1 component subunit alpha: JMA_15210; pyruvate dehydrogenase E1 component subunit beta: JMA_15220; dihydrolipoyl dehydrogenase: JMA_09050, JMA_15240, JMA_20790; pyruvate dehydrogenase E2 component (dihydrolipoyllysine-residue acetyltransferase): JMA_09040, JMA_15230.
4. Enzyme N6-(dihydrolipoyl)lysine <=> Enzyme N6-(lipoyl)lysine. Enzyme N6-(dihydrolipoyl)lysine + NAD+ <=> Enzyme N6-(lipoyl)lysine + NADH + H+ (R07618, EC 1.8.1.4). Catalysed by dihydrolipoyl dehydrogenase: JMA_09050, JMA_15240, JMA_20790.

Glycine cleavage system (module M00621, complete in this genome):
1. Glycine + Lipoylprotein <=> [Protein]-S8-aminomethyldihydrolipoyllysine + CO2 (R03425, EC 1.4.4.2). Catalysed by glycine cleavage system P protein (glycine dehydrogenase) subunit 1: JMA_21190; glycine cleavage system P protein (glycine dehydrogenase) subunit 2: JMA_21180.
2. [Protein]-S8-aminomethyldihydrolipoyllysine + Tetrahydrofolate <=> Dihydrolipoylprotein + 5,10-Methylenetetrahydrofolate + Ammonia (R04125, EC 2.1.2.10). Catalysed by glycine cleavage system T protein (aminomethyltransferase): JMA_21200.
3. Dihydrolipoylprotein <=> Lipoylprotein. Dihydrolipoylprotein + NAD+ <=> Lipoylprotein + NADH + H+ (R03815, EC 1.8.1.4). Catalysed by dihydrolipoyl dehydrogenase: JMA_09050, JMA_15240, JMA_20790.
4. From the substrate of step 2: Glycine + Tetrahydrofolate => Ammonia + 5,10-Methylenetetrahydrofolate. Glycine + Tetrahydrofolate + NAD+ <=> 5,10-Methylenetetrahydrofolate + Ammonia + CO2 + NADH + H+ (R01221, EC 1.4.1.27). Catalysed by glycine cleavage system P protein (glycine dehydrogenase) subunit 1: JMA_21190; glycine cleavage system P protein (glycine dehydrogenase) subunit 2: JMA_21180; dihydrolipoyl dehydrogenase: JMA_09050, JMA_15240, JMA_20790; glycine cleavage system T protein (aminomethyltransferase): JMA_21200; glycine cleavage system H protein: JMA_26380.

Lipoic acid biosynthesis, animals and bacteria, octanoyl-ACP => dihydrolipoyl-H => dihydrolipoyl-E2 (module M00883, complete in this genome):
1. Octanoyl-[acp] => [Glycine cleavage system H]-N6-octanoyl-L-lysine. Octanoyl-[acp] + Glycine cleavage system H <=> [Glycine cleavage system H]-N6-octanoyl-L-lysine + Acyl-carrier protein (R12428, EC 2.3.1.181). Catalysed by lipoyl(octanoyl) transferase: JMA_10690.
2. [Glycine cleavage system H]-N6-octanoyl-L-lysine => Dihydrolipoylprotein. [Glycine cleavage system H]-N6-octanoyl-L-lysine + [Fe-S] cluster scaffold protein carrying a [4Fe-4S]2+ cluster + 2 S-Adenosyl-L-methionine + 2 Reduced [2Fe-2S] ferredoxin + 8 H+ <=> Dihydrolipoylprotein + [Fe-S] cluster scaffold protein + 2 Hydrogen sulfide + 4 Fe2+ + 2 L-Methionine + 2 5'-Deoxyadenosine + 2 Oxidized [2Fe-2S] ferredoxin (R12424, EC 2.8.1.8). Catalysed by lipoyl synthase: JMA_10700.
3. Dihydrolipoylprotein => Enzyme N6-(dihydrolipoyl)lysine. Dihydrolipoylprotein + Lipoyl-carrier protein E2 <=> Glycine cleavage system H + Enzyme N6-(dihydrolipoyl)lysine (R12432, EC 2.3.1.204). Catalysed by lipoyl-[GcvH]:protein N-lipoyltransferase: JMA_31000.

Further reactions:
  [Lipoyl-carrier protein E2]-N6-octanoyl-L-lysine => Enzyme N6-(dihydrolipoyl)lysine. [Lipoyl-carrier protein E2]-N6-octanoyl-L-lysine + [Fe-S] cluster scaffold protein carrying a [4Fe-4S]2+ cluster + 2 S-Adenosyl-L-methionine + 2 Reduced [2Fe-2S] ferredoxin + 8 H+ <=> Enzyme N6-(dihydrolipoyl)lysine + [Fe-S] cluster scaffold protein + 2 Hydrogen sulfide + 4 Fe2+ + 2 L-Methionine + 2 5'-Deoxyadenosine + 2 Oxidized [2Fe-2S] ferredoxin (R12423, EC 2.8.1.8). Catalysed by lipoyl synthase: JMA_10700.
  Links Enzyme N6-(dihydrolipoyl)lysine + 2-Methylpropanoyl-CoA and [Dihydrolipoyllysine-residue (2-methylpropanoyl)transferase] S-(2-methylpropanoyl)dihydrolipoyllysine. 2-Methylpropanoyl-CoA + Enzyme N6-(dihydrolipoyl)lysine <=> CoA + [Dihydrolipoyllysine-residue (2-methylpropanoyl)transferase] S-(2-methylpropanoyl)dihydrolipoyllysine (R02662, EC 2.3.1.168). Catalysed by 2-oxoisovalerate dehydrogenase E2 component (dihydrolipoyl transacylase): JMA_20760.
  Links Enzyme N6-(dihydrolipoyl)lysine + (S)-2-Methylbutanoyl-CoA and [Dihydrolipoyllysine-residue (2-methylpropanoyl)transferase] S-(2-methylbutanoyl)dihydrolipoyllysine. (S)-2-Methylbutanoyl-CoA + Enzyme N6-(dihydrolipoyl)lysine <=> CoA + [Dihydrolipoyllysine-residue (2-methylpropanoyl)transferase] S-(2-methylbutanoyl)dihydrolipoyllysine (R03174, EC 2.3.1.168). Catalysed by 2-oxoisovalerate dehydrogenase E2 component (dihydrolipoyl transacylase): JMA_20760.
  Links Enzyme N6-(dihydrolipoyl)lysine + 3-Methylbutanoyl-CoA and [Dihydrolipoyllysine-residue (2-methylpropanoyl)transferase] S-(3-methylbutanoyl)dihydrolipoyllysine. 3-Methylbutanoyl-CoA + Enzyme N6-(dihydrolipoyl)lysine <=> CoA + [Dihydrolipoyllysine-residue (2-methylpropanoyl)transferase] S-(3-methylbutanoyl)dihydrolipoyllysine (R04097, EC 2.3.1.168). Catalysed by 2-oxoisovalerate dehydrogenase E2 component (dihydrolipoyl transacylase): JMA_20760.
  2-Oxoglutarate + Thiamin diphosphate => 3-Carboxy-1-hydroxypropyl-ThPP. 2-Oxoglutarate + Thiamin diphosphate <=> 3-Carboxy-1-hydroxypropyl-ThPP + CO2 (R00621, EC 1.2.4.2). Catalysed by 2-oxoglutarate dehydrogenase E1 component: JMA_18730.
  3-Carboxy-1-hydroxypropyl-ThPP + Enzyme N6-(lipoyl)lysine <=> [Dihydrolipoyllysine-residue succinyltransferase] S-succinyldihydrolipoyllysine + Thiamin diphosphate (R03316, EC 1.2.4.2). Catalysed by 2-oxoglutarate dehydrogenase E1 component: JMA_18730.
  Links Thiamin diphosphate + 3-Methyl-2-oxobutanoic acid and 2-Methyl-1-hydroxypropyl-ThPP. 3-Methyl-2-oxobutanoic acid + Thiamin diphosphate <=> 2-Methyl-1-hydroxypropyl-ThPP + CO2 (R07599, EC 1.2.4.4). Catalysed by 2-oxoisovalerate dehydrogenase E1 component subunit alpha: JMA_20780; 2-oxoisovalerate dehydrogenase E1 component subunit beta: JMA_20770.
  Links 2-Methyl-1-hydroxypropyl-ThPP + Enzyme N6-(lipoyl)lysine and Thiamin diphosphate + [Dihydrolipoyllysine-residue (2-methylpropanoyl)transferase] S-(2-methylpropanoyl)dihydrolipoyllysine. 2-Methyl-1-hydroxypropyl-ThPP + Enzyme N6-(lipoyl)lysine <=> [Dihydrolipoyllysine-residue (2-methylpropanoyl)transferase] S-(2-methylpropanoyl)dihydrolipoyllysine + Thiamin diphosphate (R07600, EC 1.2.4.4). Catalysed by 2-oxoisovalerate dehydrogenase E1 component subunit alpha: JMA_20780; 2-oxoisovalerate dehydrogenase E1 component subunit beta: JMA_20770.
  Links Thiamin diphosphate + 4-Methyl-2-oxopentanoate and 3-Methyl-1-hydroxybutyl-ThPP. 4-Methyl-2-oxopentanoate + Thiamin diphosphate <=> 3-Methyl-1-hydroxybutyl-ThPP + CO2 (R07601, EC 1.2.4.4). Catalysed by 2-oxoisovalerate dehydrogenase E1 component subunit alpha: JMA_20780; 2-oxoisovalerate dehydrogenase E1 component subunit beta: JMA_20770.
  Links 3-Methyl-1-hydroxybutyl-ThPP + Enzyme N6-(lipoyl)lysine and Thiamin diphosphate + [Dihydrolipoyllysine-residue (2-methylpropanoyl)transferase] S-(3-methylbutanoyl)dihydrolipoyllysine. 3-Methyl-1-hydroxybutyl-ThPP + Enzyme N6-(lipoyl)lysine <=> [Dihydrolipoyllysine-residue (2-methylpropanoyl)transferase] S-(3-methylbutanoyl)dihydrolipoyllysine + Thiamin diphosphate (R07602, EC 1.2.4.4). Catalysed by 2-oxoisovalerate dehydrogenase E1 component subunit alpha: JMA_20780; 2-oxoisovalerate dehydrogenase E1 component subunit beta: JMA_20770.
  Links Thiamin diphosphate + (S)-3-Methyl-2-oxopentanoic acid and 2-Methyl-1-hydroxybutyl-ThPP. (S)-3-Methyl-2-oxopentanoic acid + Thiamin diphosphate <=> 2-Methyl-1-hydroxybutyl-ThPP + CO2 (R07603, EC 1.2.4.4). Catalysed by 2-oxoisovalerate dehydrogenase E1 component subunit alpha: JMA_20780; 2-oxoisovalerate dehydrogenase E1 component subunit beta: JMA_20770.
  Links 2-Methyl-1-hydroxybutyl-ThPP + Enzyme N6-(lipoyl)lysine and Thiamin diphosphate + [Dihydrolipoyllysine-residue (2-methylpropanoyl)transferase] S-(2-methylbutanoyl)dihydrolipoyllysine. 2-Methyl-1-hydroxybutyl-ThPP + Enzyme N6-(lipoyl)lysine <=> [Dihydrolipoyllysine-residue (2-methylpropanoyl)transferase] S-(2-methylbutanoyl)dihydrolipoyllysine + Thiamin diphosphate (R07604, EC 1.2.4.4). Catalysed by 2-oxoisovalerate dehydrogenase E1 component subunit alpha: JMA_20780; 2-oxoisovalerate dehydrogenase E1 component subunit beta: JMA_20770.
  [Dihydrolipoyllysine-residue succinyltransferase] S-glutaryldihydrolipoyllysine => Enzyme N6-(dihydrolipoyl)lysine + Glutaryl-CoA. Glutaryl-CoA + Enzyme N6-(dihydrolipoyl)lysine <=> CoA + [Dihydrolipoyllysine-residue succinyltransferase] S-glutaryldihydrolipoyllysine (R02571, EC 2.3.1.61). Catalysed by 2-oxoglutarate dehydrogenase E2 component (dihydrolipoamide succinyltransferase): JMA_18720.
  [Dihydrolipoyllysine-residue succinyltransferase] S-succinyldihydrolipoyllysine => Succinyl-CoA + Enzyme N6-(dihydrolipoyl)lysine. Succinyl-CoA + Enzyme N6-(dihydrolipoyl)lysine <=> CoA + [Dihydrolipoyllysine-residue succinyltransferase] S-succinyldihydrolipoyllysine (R02570, EC 2.3.1.61). Catalysed by 2-oxoglutarate dehydrogenase E2 component (dihydrolipoamide succinyltransferase): JMA_18720.
  (R)-Lipoate => Lipoyl-AMP. ATP + (R)-Lipoate <=> Diphosphate + Lipoyl-AMP (R07770, EC 6.3.1.20). Catalysed by lipoate---protein ligase: JMA_13560.
  Octanoic acid => [Lipoyl-carrier protein E2]-N6-octanoyl-L-lysine. ATP + Octanoic acid + Lipoyl-carrier protein E2 <=> [Lipoyl-carrier protein E2]-N6-octanoyl-L-lysine + AMP + Diphosphate (R12429, EC 6.3.1.20). Catalysed by lipoate---protein ligase: JMA_13560.
  (R)-Lipoate => Lipoylprotein. ATP + (R)-Lipoate + Glycine cleavage system H <=> Lipoylprotein + AMP + Diphosphate (R12433, EC 6.3.1.20). Catalysed by lipoate---protein ligase: JMA_13560.
  Dihydrolipoate => Dihydrolipoyl-AMP. ATP + Dihydrolipoate <=> Dihydrolipoyl-AMP + Diphosphate (R12434). Catalysed by lipoate---protein ligase: JMA_13560.
  (R)-Lipoate => Enzyme N6-(lipoyl)lysine. ATP + (R)-Lipoate + Lipoyl-carrier protein E2 <=> Enzyme N6-(lipoyl)lysine + AMP + Diphosphate (R12449, EC 6.3.1.20). Catalysed by lipoate---protein ligase: JMA_13560.

Modules complete in this genome:
  Glycine cleavage system (M00621)
  Pyruvate oxidation, pyruvate => acetyl-CoA (M00307)
  Lipoic acid biosynthesis, animals and bacteria, octanoyl-ACP => dihydrolipoyl-H => dihydrolipoyl-E2 (M00883)
